Pathway: C5-Branched dibasic acid metabolism - Candidatus Electrothrix aestuarii
KEGG pathway eaj00660
Organism: Candidatus Electrothrix aestuarii (Prokaryotes > Bacteria > Thermodesulfobacteriota > Electrothrix)
Projected from a reference pathway through KEGG orthologs, so not all of it need apply to this organism.
Only part of this genome's gene assignments is listed here.
Class: Metabolism > Carbohydrate metabolism

[Reactions]
- (R)-2-Methylmalate <=> 2-Methylmaleate. (R)-2-Methylmalate <=> 2-Methylmaleate + H2O (R03896, EC 4.2.1.35). Catalysed by 3-isopropylmalate/(R)-2-methylmalate dehydratase large subunit: Q3M24_22975.
- 2-Methylmaleate <=> D-erythro-3-Methylmalate. 2-Methylmaleate + H2O <=> D-erythro-3-Methylmalate (R03898, EC 4.2.1.35). Catalysed by 3-isopropylmalate/(R)-2-methylmalate dehydratase large subunit: Q3M24_22975.
- D-erythro-3-Methylmalate <=> 2-Oxobutanoate. 2-Oxobutanoate + CO2 + NADH + H+ <=> D-erythro-3-Methylmalate + NAD+ (R00994, EC 1.1.1.85). Catalysed by 3-isopropylmalate dehydrogenase: leuB (Q3M24_15685).
- Pyruvate => (S)-2-Acetolactate. (S)-2-Acetolactate + CO2 <=> 2 Pyruvate (R00226, EC 2.2.1.6). Catalysed by acetolactate synthase I/III small subunit: ilvN (Q3M24_19230).
- Itaconate <=> Itaconyl-CoA. ATP + Itaconate + CoA <=> ADP + Orthophosphate + Itaconyl-CoA (R02404, EC 6.2.1.5). Catalysed by succinyl-CoA synthetase alpha subunit: sucD (Q3M24_13670); succinyl-CoA synthetase beta subunit: sucC (Q3M24_13665).
